Glycine biosynthesis in Paraburkholderia ribeironis

Class: Amino-acid biosynthesis. Proteins placed by automatic annotation (unreviewed entries).

Sub-pathway: glycine from L-serine
Step 1 of 1: glycine hydroxymethyltransferase (EC 2.1.2.1). Genes: glyA (BN2475_150078, A0A1N7RTF7), glyA (BN2475_280126, A0A1N7S1Q5), glyA (BN2475_380069, A0A1N7S627), glyA (BN2475_640073, A0A1N7SHE0)
  (6R)-5,10-methylene-5,6,7,8-tetrahydrofolate + glycine + H2O = (6S)-5,6,7,8-tetrahydrofolate + L-serine [RHEA:15481]
